Tetrahydrofolate interconversion in Tenuibacillus multivorans

Class: One-carbon metabolism. Proteins placed by automatic annotation (unreviewed entries).

Member: glycine hydroxymethyltransferase (EC 2.1.2.1). Genes: glyA (SAMN05216498_0982, A0A1G9X362)
  (6R)-5,10-methylene-5,6,7,8-tetrahydrofolate + glycine + H2O = (6S)-5,6,7,8-tetrahydrofolate + L-serine [RHEA:15481]
Member: methylenetetrahydrofolate dehydrogenase (NADP(+)) (EC 1.5.1.5); methenyltetrahydrofolate cyclohydrolase (EC 3.5.4.9). Genes: folD (SAMN05216498_1568, A0A1G9Z727)
  (6R)-5,10-methylene-5,6,7,8-tetrahydrofolate + NADP(+) = (6R)-5,10-methenyltetrahydrofolate + NADPH [RHEA:22812]
  (6R)-5,10-methenyltetrahydrofolate + H2O = (6R)-10-formyltetrahydrofolate + H(+) [RHEA:23700]
Member: methenyltetrahydrofolate cyclohydrolase (EC 3.5.4.9); methylenetetrahydrofolate dehydrogenase (NADP(+)) (EC 1.5.1.5). Genes: folD (SAMN05216498_0192, A0A1H0F955)
  (6R)-5,10-methenyltetrahydrofolate + H2O = (6R)-10-formyltetrahydrofolate + H(+) [RHEA:23700]
  (6R)-5,10-methylene-5,6,7,8-tetrahydrofolate + NADP(+) = (6R)-5,10-methenyltetrahydrofolate + NADPH [RHEA:22812]
